One carbon pool by folate - Thermococcus gammatolerans
KEGG pathway tga00670
Organism: Thermococcus gammatolerans (Prokaryotes > Archaea > Methanobacteriota > Thermococcus)
Genes are placed on KEGG's reference pathway by orthology. The organism may not use every step.
Class: Metabolism > Metabolism of cofactors and vitamins

[Methionine degradation (module M00035, partly present)]
1) L-Methionine => S-Adenosyl-L-methionine. Orthophosphate + Diphosphate + S-Adenosyl-L-methionine <=> ATP + L-Methionine + H2O (R00177, EC 2.5.1.6). Catalysed by S-adenosylmethionine synthetase: mat (TGAM_0577).
2) S-Adenosyl-L-methionine => S-Adenosyl-L-homocysteine. Reaction R04858. No gene is listed for this step.
3) S-Adenosyl-L-homocysteine => L-Homocysteine. S-Adenosyl-L-homocysteine + H2O <=> Adenosine + L-Homocysteine (R00192, EC 3.13.2.1). Catalysed by adenosylhomocysteinase: ahcY (TGAM_1520).
4) L-Serine + L-Homocysteine => L-Cystathionine. Reaction R01290. No gene is listed for this step.

[Further reactions]
Tetrahydrofolate <=> 5,10-Methylenetetrahydrofolate. 5,10-Methylenetetrahydrofolate + Glycine + H2O <=> Tetrahydrofolate + L-Serine (R00945, EC 2.1.2.1). Catalysed by glycine hydroxymethyltransferase: glyA (TGAM_1322).
Tetrahydrofolate <=> 5,10-Methylenetetrahydrofolate. [Protein]-S8-aminomethyldihydrolipoyllysine + Tetrahydrofolate <=> Dihydrolipoylprotein + 5,10-Methylenetetrahydrofolate + Ammonia (R04125, EC 2.1.2.10). Catalysed by glycine cleavage system T protein (aminomethyltransferase): gcvT (TGAM_0350).
5,10-Methylenetetrahydrofolate <=> Tetrahydrofolate. 5,10-Methylenetetrahydrofolate + dUMP + NADPH + H+ <=> Tetrahydrofolate + dTMP + NADP+ (R06613, EC 2.1.1.148). Catalysed by thymidylate synthase (FAD): thyX (TGAM_1151).
5,10-Methenyltetrahydrofolate => Folinic acid. Folinic acid <=> 5,10-Methenyltetrahydrofolate + H2O (R02300, EC 2.1.2.10). Catalysed by glycine cleavage system T protein (aminomethyltransferase): gcvT.

[Other genes on the map]
gcvP1 (TGAM_1701): glycine cleavage system P protein (glycine dehydrogenase) subunit 1 [K00282; EC 1.4.4.2]
gcvP2 (TGAM_1700): glycine cleavage system P protein (glycine dehydrogenase) subunit 2 [K00283; EC 1.4.4.2]
gcvH (TGAM_0903): glycine cleavage system H protein [K02437]
